Reactions with no subsystem in Prochlorococcus marinus str MIT 9313 MIT9313
Subsystem of EMBL GEMs Prochlorococcus marinus str MIT 9313 MIT9313, a genome-scale metabolic model of Prochlorococcus marinus str MIT 9313 MIT9313. It holds 7 reactions and 8 genes.

1. Cysteine lyase (nadph)
   L-Cysteine + H+ + NADPH -> L-Alanine + Hydrogen sulfide + NADP+  (cytosol)
   Genes: WP_011129612.1

2. Biomass reaction
   0.000215957 10-Formyltetrahydrofolate + 0.497466 L-Alanine + 0.000215957 S-Adenosyl-L-methionine + 0.286451 L-Arginine + 0.233442 L-Asparagine + 0.233442 L-Aspartate + 52.4155 ATP + 0.00504062 Calcium + 0.00504062 Chloride + 0.000557809 CoA + 9.68419e-05 Co2+ + 0.129292 CTP + 0.000686609 Cu2+ + 0.0886878 L-Cysteine + 0.0253397 DATP + 0.0261638 DCTP + 0.0261638 DGTP + 0.0253397 DTTP + 0.000215957 FAD + 0.00650293 Fe2+ + 0.00756142 Fe3+ + 0.254849 L-Glutamine + 0.254849 L-Glutamate + 0.59329 Glycine + 0.208303 GTP + 47.0666 H2O + 0.0917461 L-Histidine + 0.281354 L-Isoleucine + 0.189029 Potassium + 0.436303 L-Leucine + 0.332324 L-Lysine + 0.148832 L-Methionine + 0.00840103 Magnesium + 0.000215957 5,10-Methylenetetrahydrofolate + 0.000669178 Mn2+ + 9.68419e-05 Menaquinol 8 + 0.00177318 NAD+ + 0.000432883 NADP+ + 0.179414 L-Phenylalanine + 0.214074 L-Proline + 0.000215957 Pyridoxal 5'-phosphate + 0.000215957 Riboflavin + 0.208977 L-Serine + 0.004201 Sulfate + 0.000215957 5,6,7,8-Tetrahydrofolate + 0.000215957 Thiamine diphosphate + 0.245675 L-Threonine + 0.0550478 L-Tryptophan + 0.133541 L-Tyrosine + 0.0968419 Undecaprenyl-diphospho-N-acetylmuramoyl-(N-acetylglucosamine)-L-ala-D-glu-meso-2,6-diaminopimeloyl-D-ala-D-ala + 0.139553 UTP + 0.409798 L-Valine + 0.000330231 Zinc -> 52.2462 ADP + 52.2462 H+ + 52.242 Phosphate + 0.749462 Diphosphate  (cytosol)

3. Glutaredoxin reductase, EC 1.8.4.2
   Glutaredoxin (oxidized) + 2 Reduced glutathione -> Glutaredoxin (reduced) + Oxidized glutathione  (cytosol)
   Genes: WP_011129891.1 or WP_011130467.1 or WP_011131427.1

4. Glutathione peroxidase
   Oxidized glutathione + 2 H2O <-> 2 Reduced glutathione + Hydrogen peroxide  (extracellular space)
   Genes: WP_041384234.1

5. Acetohydroxy acid isomeroreductase, EC 1.1.1.86
   (S)-2-Acetolactate + H+ + NADPH -> (R)-2,3-Dihydroxy-3-methylbutanoate + NADP+  (cytosol)
   Genes: WP_011129692.1

6. Oxygen Independent coproporphyrinogen-III oxidase
   2 S-Adenosyl-L-methionine + Coproporphyrinogen III + 2 NADPH + 2 Ferredoxin (oxidized form 4:2) -> 2 CO2 + 2 5'-Deoxyadenosine + 2 H+ + 2 L-Methionine + 2 NADP+ + Protoporphyrinogen IX + 2 Ferredoxin (reduced form 4:2)  (cytosol)
   Genes: WP_011129702.1

7. Ferredoxin : nadp reductase
   H+ + NADH + 2 NADP+ + Ferredoxin (reduced form 4:2) -> NAD+ + 2 NADPH + Ferredoxin (oxidized form 4:2)  (cytosol)
   Genes: WP_011130924.1